Organism: Candidozyma haemuli. Proteins placed by automatic annotation (unreviewed entries).

Member: trimethyllysine dioxygenase (EC 1.14.11.8). Genes: CXQ85_001023 (A0A2V1AKA3)
  N(6),N(6),N(6)-trimethyl-L-lysine + 2-oxoglutarate + O2 = (3S)-3-hydroxy-N(6),N(6),N(6)-trimethyl-L-lysine + succinate + CO2 [RHEA:14181]

Pathway: carnitine biosynthesis (amine and polyamine biosynthesis) in Candidozyma haemuli.
